# CCL28
Organism: Bos taurus

Receptors in cell-cell communication lists:
- ACKR2: listed by ConnectomeDB2025; inferred from the human pair; PMID 10781587
- CCR10: listed by ConnectomeDB2025; inferred from the human pair; PMID 10781587, 10975800
- CCR3: listed by ConnectomeDB2025; inferred from the human pair; PMID 10975800
- GPR182: listed by ConnectomeDB2025; inferred from the human pair; PMID 37554323